# Ribosome biogenesis in eukaryotes - Acinetobacter colistiniresistens
KEGG pathway acoi03008
Organism: Acinetobacter colistiniresistens (Prokaryotes > Bacteria > other Gammaproteobacteria > Acinetobacter)
The steps and any description are KEGG's general ones. This genome's genes are matched to them by orthology.
Class: Genetic Information Processing > Translation

Ribosomes are the cellular factories responsible for making proteins. In eukaryotes, ribosome biogenesis involves the production and correct assembly of four rRNAs and about 80 ribosomal proteins. It requires hundreds of factors not present in the mature particle. In the absence of these proteins, ribosome biogenesis is stalled and cell growth is terminated even under optimal growth conditions. The primary pre-rRNA transcript is assembled into the 90S pre-ribosome, which contains both 40S and 60S assembly factors. Within this complex, the pre-rRNA is cleaved. pre-60S ribosomes are subjected to several sequential processing steps in the nucleoplasm involving numerous assembly intermediates before it is exported to the cytoplasm and matured into the 60S ribosomal subunit. The pre-40S ribosome is matured to the small ribosomal subunit in the cytoplasm by cleavage.

Genes
  rnc (NQU59_15760): ribonuclease III [K03685; EC 3.1.26.3]
  orn (NQU59_00675): oligoribonuclease [K13288; EC 3.1.-.-]
